A KEGG organism pathway
Organism: Neobacillus oceani (Prokaryotes > Bacteria > Bacilli > Neobacillus)
The steps and any description are KEGG's general ones. This genome's genes are matched to them by orthology.
Only part of this genome's gene assignments is listed here.

[Reaction sequence 1 (genes listed for only part of it)]
Step 1: 5-Phospho-alpha-D-ribose 1-diphosphate + L-Glutamine => 5-Phosphoribosylamine. 5-Phosphoribosylamine + Diphosphate + L-Glutamate <=> L-Glutamine + 5-Phospho-alpha-D-ribose 1-diphosphate + H2O (R01072, EC 2.4.2.14). Catalysed by amidophosphoribosyltransferase: purF (V1499_00095).
Step 2: 5-Phosphoribosylamine => 5'-Phosphoribosylglycinamide. ATP + 5-Phosphoribosylamine + Glycine <=> ADP + Orthophosphate + 5'-Phosphoribosylglycinamide (R04144, EC 6.3.4.13). Catalysed by phosphoribosylamine---glycine ligase: purD (V1499_00115).
Step 3: 5'-Phosphoribosylglycinamide => 5'-Phosphoribosyl-N-formylglycinamide. 10-Formyltetrahydrofolate + 5'-Phosphoribosylglycinamide <=> Tetrahydrofolate + 5'-Phosphoribosyl-N-formylglycinamide (R04325, EC 2.1.2.2). Catalysed by phosphoribosylglycinamide formyltransferase 1: purN (V1499_00105).
Step 4: 5'-Phosphoribosyl-N-formylglycinamide => 2-(Formamido)-N1-(5'-phosphoribosyl)acetamidine. ATP + 5'-Phosphoribosyl-N-formylglycinamide + L-Glutamine + H2O <=> ADP + Orthophosphate + 2-(Formamido)-N1-(5'-phosphoribosyl)acetamidine + L-Glutamate (R04463, EC 6.3.5.3). Catalysed by phosphoribosylformylglycinamidine synthase subunit PurS: purS (V1499_00080); phosphoribosylformylglycinamidine synthase subunit PurQ / glutaminase: purQ (V1499_00085); phosphoribosylformylglycinamidine synthase subunit PurL: purL (V1499_00090).
Step 5: 2-(Formamido)-N1-(5'-phosphoribosyl)acetamidine => Aminoimidazole ribotide. ATP + 2-(Formamido)-N1-(5'-phosphoribosyl)acetamidine <=> ADP + Orthophosphate + Aminoimidazole ribotide (R04208, EC 6.3.3.1). Catalysed by phosphoribosylformylglycinamidine cyclo-ligase: purM (V1499_00100).
Step 6: Aminoimidazole ribotide => 5-Carboxyamino-1-(5-phospho-D-ribosyl)imidazole. ATP + Aminoimidazole ribotide + HCO3- <=> ADP + Orthophosphate + 5-Carboxyamino-1-(5-phospho-D-ribosyl)imidazole (R07404, EC 6.3.4.18). Catalysed by 5-(carboxyamino)imidazole ribonucleotide synthase: purK (V1499_00070).
Step 7: 5-Carboxyamino-1-(5-phospho-D-ribosyl)imidazole <=> 1-(5-Phospho-D-ribosyl)-5-amino-4-imidazolecarboxylate. Reaction R07405.
Step 8: 1-(5-Phospho-D-ribosyl)-5-amino-4-imidazolecarboxylate <=> 1-(5'-Phosphoribosyl)-5-amino-4-(N-succinocarboxamide)-imidazole. ATP + 1-(5-Phospho-D-ribosyl)-5-amino-4-imidazolecarboxylate + L-Aspartate <=> ADP + Orthophosphate + 1-(5'-Phosphoribosyl)-5-amino-4-(N-succinocarboxamide)-imidazole (R04591, EC 6.3.2.6). Catalysed by phosphoribosylaminoimidazole-succinocarboxamide synthase: purC (V1499_00075).
Step 9: 1-(5'-Phosphoribosyl)-5-amino-4-(N-succinocarboxamide)-imidazole <=> 1-(5'-Phosphoribosyl)-5-amino-4-imidazolecarboxamide. 1-(5'-Phosphoribosyl)-5-amino-4-(N-succinocarboxamide)-imidazole <=> Fumarate + 1-(5'-Phosphoribosyl)-5-amino-4-imidazolecarboxamide (R04559, EC 4.3.2.2). Catalysed by adenylosuccinate lyase: purB (V1499_01660).
Step 10: 1-(5'-Phosphoribosyl)-5-amino-4-imidazolecarboxamide => 1-(5'-Phosphoribosyl)-5-formamido-4-imidazolecarboxamide. 10-Formyltetrahydrofolate + 1-(5'-Phosphoribosyl)-5-amino-4-imidazolecarboxamide <=> Tetrahydrofolate + 1-(5'-Phosphoribosyl)-5-formamido-4-imidazolecarboxamide (R04560, EC 2.1.2.3). Catalysed by phosphoribosylaminoimidazolecarboxamide formyltransferase / IMP cyclohydrolase: purH (V1499_00110).
Step 11: 1-(5'-Phosphoribosyl)-5-formamido-4-imidazolecarboxamide <=> IMP. IMP + H2O <=> 1-(5'-Phosphoribosyl)-5-formamido-4-imidazolecarboxamide (R01127, EC 3.5.4.10). Catalysed by phosphoribosylaminoimidazolecarboxamide formyltransferase / IMP cyclohydrolase: purH.

[Reaction sequence 2 (genes listed for only part of it)]
Step 1: IMP => N6-(1,2-Dicarboxyethyl)-AMP. Reaction R01135.
Step 2: N6-(1,2-Dicarboxyethyl)-AMP => AMP. N6-(1,2-Dicarboxyethyl)-AMP <=> Fumarate + AMP (R01083, EC 4.3.2.2). Catalysed by adenylosuccinate lyase: purB.
Step 3: AMP <=> ADP. Reaction R00127 or R00333.
Step 4: ADP <=> ATP. ATP + NDP <=> ADP + Nucleoside triphosphate (R00331, EC 2.7.4.6). Catalysed by nucleoside-diphosphate kinase: ndk (V1499_13790).

[Reaction sequence 3 (genes listed for only part of it)]
Step 1: IMP => Xanthosine 5'-phosphate. Reaction R01130.
Step 2: Xanthosine 5'-phosphate => GMP. ATP + Xanthosine 5'-phosphate + Ammonia <=> AMP + Diphosphate + GMP (R01230, EC 6.3.5.2). Catalysed by GMP synthase (glutamine-hydrolysing): guaA (V1499_01625). Alternatively: ATP + Xanthosine 5'-phosphate + L-Glutamine + H2O <=> AMP + Diphosphate + GMP + L-Glutamate (R01231, EC 6.3.5.2). Catalysed by GMP synthase (glutamine-hydrolysing): guaA.
Step 3: GMP <=> GDP. ATP + GMP <=> ADP + GDP (R00332, EC 2.7.4.8). Catalysed by guanylate kinase: gmk (V1499_09115).
Step 4: GDP <=> GTP. ATP + GDP <=> ADP + GTP (R00330, EC 2.7.4.6). Catalysed by nucleoside-diphosphate kinase: ndk.

[Further reactions]
Inosine <=> Hypoxanthine. Inosine + Orthophosphate <=> Hypoxanthine + alpha-D-Ribose 1-phosphate (R01863, EC 2.4.2.1). Catalysed by purine-nucleoside phosphorylase: deoD (V1499_13145), deoD (V1499_22300).
Guanosine <=> Guanine. Guanosine + Orthophosphate <=> Guanine + alpha-D-Ribose 1-phosphate (R02147, EC 2.4.2.1). Catalysed by purine-nucleoside phosphorylase: deoD.
Hypoxanthine => IMP. IMP + Diphosphate <=> Hypoxanthine + 5-Phospho-alpha-D-ribose 1-diphosphate (R01132, EC 2.4.2.8). Catalysed by hypoxanthine phosphoribosyltransferase: hpt (V1499_00445).
Adenine <=> Deoxyadenosine. Deoxyadenosine + Orthophosphate <=> Adenine + 2-Deoxy-D-ribose 1-phosphate (R02557, EC 2.4.2.1). Catalysed by purine-nucleoside phosphorylase: deoD.
dADP <=> dATP. ATP + dADP <=> ADP + dATP (R01137, EC 2.7.4.6). Catalysed by nucleoside-diphosphate kinase: ndk.
Deoxyinosine <=> Hypoxanthine. Deoxyinosine + Orthophosphate <=> Hypoxanthine + 2-Deoxy-D-ribose 1-phosphate (R02748, EC 2.4.2.1). Catalysed by purine-nucleoside phosphorylase: deoD.
Adenosine <=> Adenine. Adenosine + Orthophosphate <=> Adenine + alpha-D-Ribose 1-phosphate (R01561, EC 2.4.2.1). Catalysed by purine-nucleoside phosphorylase: deoD.
Xanthine => Xanthosine 5'-phosphate. Xanthosine 5'-phosphate + Diphosphate <=> Xanthine + 5-Phospho-alpha-D-ribose 1-diphosphate (R02142, EC 2.4.2.8). Catalysed by hypoxanthine phosphoribosyltransferase: hpt.
Xanthosine <=> Xanthine. Xanthosine + Orthophosphate <=> Xanthine + alpha-D-Ribose 1-phosphate (R02297, EC 2.4.2.1). Catalysed by purine-nucleoside phosphorylase: deoD.
(S)-Ureidoglycine => (S)-Ureidoglycolate. (S)-Ureidoglycine + H2O <=> (S)-Ureidoglycolate + Ammonia (R05554, EC 3.5.3.26). Catalysed by (S)-ureidoglycine aminohydrolase: allE (V1499_07560), allE (V1499_20505).
(S)-Ureidoglycolate => Oxalureate. (S)-Ureidoglycolate + NAD+ <=> Oxalureate + NADH + H+ (R02935, EC 1.1.1.350). Catalysed by ureidoglycolate dehydrogenase (NAD+): allD (V1499_07565), allD (V1499_07570), allD (V1499_20510).
Oxalureate => Oxamate + Carbamoyl phosphate. Carbamoyl phosphate + Oxamate <=> Orthophosphate + Oxalureate (R02937, EC 2.1.3.5). Catalysed by oxamate carbamoyltransferase subunit AllF: fdrA (V1499_07575), fdrA (V1499_15145).
(S)-Ureidoglycolate => Oxalureate. (S)-Ureidoglycolate + NADP+ <=> Oxalureate + NADPH + H+ (R02936, EC 1.1.1.154). Catalysed by ureidoglycolate dehydrogenase (NAD+): allD.
GMP => IMP. IMP + Ammonia + NADP+ <=> GMP + NADPH + H+ (R01134, EC 1.7.1.7). Catalysed by GMP reductase: guaC (V1499_18845).
Guanine => GMP. GMP + Diphosphate <=> Guanine + 5-Phospho-alpha-D-ribose 1-diphosphate (R01229, EC 2.4.2.8). Catalysed by hypoxanthine phosphoribosyltransferase: hpt.
dGDP <=> dGTP. ATP + dGDP <=> ADP + dGTP (R01857, EC 2.7.4.6). Catalysed by nucleoside-diphosphate kinase: ndk.
Deoxyguanosine <=> dGMP. ATP + Deoxyguanosine <=> ADP + dGMP (R01967, EC 2.7.1.113). Catalysed by deoxyguanosine kinase: V1499_00160.
dGMP <=> dGDP. ATP + dGMP <=> ADP + dGDP (R02090, EC 2.7.4.8). Catalysed by guanylate kinase: gmk.
N6-Succino-2-amino-2'-deoxyadenylate => dZMP. N6-Succino-2-amino-2'-deoxyadenylate <=> dZMP + Fumarate (R12851, EC 4.3.2.2). Catalysed by adenylosuccinate lyase: purB.
dZMP => dZDP. dZMP + ATP <=> dZDP + ADP (R12852, EC 2.7.4.8). Catalysed by guanylate kinase: gmk.
dZDP => dZTP. dZDP + ATP <=> dZTP + ADP (R12853, EC 2.7.4.6). Catalysed by nucleoside-diphosphate kinase: ndk.
Deoxyguanosine <=> Guanine. Deoxyguanosine + Orthophosphate <=> Guanine + 2-Deoxy-D-ribose 1-phosphate (R01969, EC 2.4.2.1). Catalysed by purine-nucleoside phosphorylase: deoD.
GTP => Guanosine 3'-diphosphate 5'-triphosphate. ATP + GTP <=> AMP + Guanosine 3'-diphosphate 5'-triphosphate (R00429, EC 2.7.6.5). Catalysed by GTP diphosphokinase / guanosine-3',5'-bis(diphosphate) 3'-diphosphatase: V1499_15480.
Guanosine 3',5'-bis(diphosphate) <=> GDP. Guanosine 3',5'-bis(diphosphate) + H2O <=> GDP + Diphosphate (R00336, EC 3.1.7.2). Catalysed by GTP diphosphokinase / guanosine-3',5'-bis(diphosphate) 3'-diphosphatase: V1499_15480.
ITP => IDP. ITP + H2O <=> IDP + Orthophosphate (R00719, EC 3.6.1.73). Catalysed by inosine/xanthosine triphosphatase: V1499_16450.
IDP <=> ITP. ATP + IDP <=> ADP + ITP (R00722, EC 2.7.4.6). Catalysed by nucleoside-diphosphate kinase: ndk.
dIDP <=> dITP. ATP + dIDP <=> ADP + dITP (R03530, EC 2.7.4.6). Catalysed by nucleoside-diphosphate kinase: ndk.
2',3'-Cyclic AMP => 3'-AMP. 2',3'-Cyclic AMP + H2O <=> 3'-AMP (R03537, EC 3.1.4.16). Catalysed by 2',3'-cyclic-nucleotide 2'-phosphodiesterase: V1499_09635.
2',3'-Cyclic GMP => Guanosine 3'-phosphate. 2',3'-Cyclic GMP + H2O <=> Guanosine 3'-phosphate (R05135, EC 3.1.4.16). Catalysed by 2',3'-cyclic-nucleotide 2'-phosphodiesterase: V1499_09635.
Sulfate => Adenylyl sulfate. ATP + Sulfate <=> Diphosphate + Adenylyl sulfate (R00529, EC 2.7.7.4). Catalysed by sulfate adenylyltransferase: sat (V1499_20335).
Adenylyl sulfate => 3'-Phosphoadenylyl sulfate. ATP + Adenylyl sulfate <=> ADP + 3'-Phosphoadenylyl sulfate (R00509, EC 2.7.1.25). Catalysed by adenylylsulfate kinase: cysC (V1499_20330).

Name of this pathway: Purine metabolism - Neobacillus oceani
KEGG pathway noce00230
Class: Metabolism > Nucleotide metabolism

[Modules complete in this genome]
De novo purine biosynthesis, PRPP + glutamine => IMP (M00048)
Adenine ribonucleotide biosynthesis, IMP => ADP,ATP (M00049)
